Organism: Bradyrhizobium niftali. Proteins placed by automatic annotation (unreviewed entries).

Other members. Genes: nifN (E4K65_13485, A0A4Y9LZP7), nifE (E4K65_13490, A0A4Y9LZW9), nifB (E4K65_13420, A0A4Y9M037)

Pathway: Fe-Mo cofactor biosynthesis (cofactor biosynthesis) in Bradyrhizobium niftali.
